Clusters of the STRING functional association network
Organism: Elizabethkingia meningoseptica
Each line gives the genes, then the name.

AQX11154.1, nuoD, nuoH, nuoI, AQX11162.1, nuoK, AQX14170.1, AQX11164.1, nuoN -> Quinone, and Proton-conducting membrane transporter
AQX10971.1, AQX11022.1, AQX11095.1, AQX14192.1, AQX12725.1, AQX13054.1, AQX14325.1, BBD35_15765, AQX13739.1, AQX14022.1 -> Mixed, incl. 2-dehydro-3-deoxy-D-gluconate 5-dehydrogenase activity, and Sulfate transport
AQX11095.1, AQX14192.1, BBD35_15765, AQX13739.1, AQX14022.1 -> 2-dehydro-3-deoxy-D-gluconate 5-dehydrogenase activity, and Domain of unknown function DUF6438
AQX12631.1, AQX12632.1, AQX12634.1, AQX12635.1, AQX13444.1 -> Mixed, incl. Heparan-alpha-glucosaminide N-acetyltransferase, catalytic domain, and Peptidase M16, zinc-binding site
AQX12288.1, AQX12289.1, AQX12290.1, AQX12291.1, AQX12292.1, AQX12293.1, AQX12294.1, AQX12295.1, AQX12296.1, AQX12297.1, AQX12298.1, AQX12299.1, AQX14242.1, AQX12300.1, AQX12303.1, AQX12307.1, AQX13420.1 -> Phenylalanine metabolism, and GxxExxY protein
AQX12291.1, AQX12292.1, AQX12295.1, AQX12297.1, AQX12298.1, AQX14242.1, AQX12300.1, AQX12303.1, AQX12307.1, AQX13420.1 -> Phenylalanine metabolism
AQX12292.1, AQX12295.1, AQX12297.1, AQX12298.1, AQX14242.1 -> Xenobiotic catabolic process, and MIP18 family-like
AQX12288.1, AQX12289.1, AQX12290.1, AQX12293.1, AQX12294.1 -> Mixed, incl. GxxExxY protein, and Sodium ion transport
AQX11005.1, AQX11006.1, bioB, bioD, AQX11009.1, AQX11010.1, AQX11011.1, AQX11306.1, AQX11307.1, AQX11308.1, AQX11494.1, AQX11560.1, AQX11561.1, accA, AQX11644.1, AQX11826.1, accD, AQX12087.1, fabV, AQX12863.1, AQX12936.1, AQX13077.1, AQX13088.1, kbl, AQX13270.1, lipB, AQX13491.1, fabH, AQX13867.1, AQX13897.1, AQX13943.1, lipA, AQX14356.1, AQX13977.1, AQX14087.1 -> Mixed, incl. Fatty acid biosynthesis, and Biotin metabolic process
AQX11005.1, AQX11006.1, bioB, bioD, AQX11009.1, AQX11010.1, AQX11011.1, AQX11306.1, AQX11307.1, AQX11308.1, AQX11494.1, AQX11560.1, AQX11561.1, accA, AQX11644.1, AQX11826.1, accD, AQX12087.1, fabV, AQX12936.1, AQX13077.1, AQX13088.1, kbl, AQX13270.1, AQX13491.1, fabH, AQX13867.1, AQX13897.1, AQX13943.1, AQX14087.1 -> Fatty acid biosynthesis, and Biotin metabolic process
AQX11005.1, AQX11306.1, AQX11307.1, AQX11308.1, AQX11494.1, AQX11560.1, AQX11561.1, accA, AQX11826.1, accD, AQX12087.1, fabV, AQX13077.1, AQX13491.1, fabH, AQX13867.1, AQX13897.1, AQX13943.1, AQX14087.1 -> Fatty acid biosynthesis
AQX11005.1, AQX11494.1, AQX11560.1, AQX11561.1, accA, AQX11826.1, accD, AQX12087.1, AQX13491.1, fabH, AQX13867.1, AQX13897.1, AQX14087.1 -> Fatty acid biosynthesis
AQX11005.1, AQX11494.1, AQX11826.1, AQX12087.1, AQX13491.1, fabH -> Fatty acid synthase activity
AQX11006.1, bioB, bioD, AQX11009.1, AQX11010.1, AQX11011.1, AQX11644.1, AQX12936.1, AQX13088.1, kbl, AQX13270.1 -> Mixed, incl. Biotin metabolic process, and Aromatic amino acid beta-eliminating lyase/threonine aldolase
AQX11006.1, bioB, bioD, AQX11009.1, AQX11644.1 -> Biotin metabolism
AQX12863.1, lipB, lipA, AQX14356.1, AQX13977.1 -> Protein lipoylation, and Tricarboxylic acid metabolic process
AQX14157.1, AQX11255.1, AQX11345.1, AQX14179.1, AQX11375.1, AQX11410.1, AQX11806.1, AQX14214.1, BBD35_06075, AQX12108.1, AQX12129.1, AQX12130.1, AQX12131.1, AQX12132.1, AQX12133.1, AQX12134.1, AQX12135.1, AQX12136.1, AQX12247.1, AQX12435.1, AQX12456.1, AQX12620.1, AQX12770.1, AQX12813.1, AQX14286.1, AQX12965.1, AQX12966.1, AQX13193.1, AQX13194.1, glpK, AQX13195.1, AQX13196.1, AQX13212.1, AQX13225.1, AQX13269.1, AQX13296.1, AQX13324.1, AQX13568.1, AQX13732.1, AQX13839.1, AQX13849.1, AQX14080.1, AQX14089.1 -> Mostly uncharacterized, incl. Aldo/keto reductase family, and Glycerophosphodiester phosphodiesterase domain
AQX14157.1, AQX11345.1, AQX11806.1, AQX14214.1, BBD35_06075, AQX12108.1, AQX12129.1, AQX12130.1, AQX12131.1, AQX12132.1, AQX12133.1, AQX12134.1, AQX12135.1, AQX12136.1, AQX12247.1, AQX12435.1, AQX12456.1, AQX12620.1, AQX12813.1, AQX14286.1, AQX13225.1, AQX13269.1, AQX13296.1, AQX13568.1, AQX13849.1, AQX14080.1, AQX14089.1 -> Mostly uncharacterized, incl. Glycosyltransferase 2-like, and Long-chain fatty acid metabolic process
AQX14157.1, AQX11345.1, AQX11806.1, AQX14214.1, BBD35_06075, AQX12108.1, AQX12247.1, AQX12435.1, AQX12456.1, AQX12620.1, AQX12813.1, AQX14286.1, AQX13225.1, AQX13269.1, AQX13296.1, AQX13568.1, AQX13849.1, AQX14080.1, AQX14089.1 -> Mixed, incl. Long-chain fatty acid metabolic process, and Glycosyltransferase 2-like
AQX14157.1, AQX11345.1, AQX12108.1, AQX12247.1, AQX12435.1, AQX12456.1, AQX12620.1, AQX14286.1, AQX13225.1, AQX13296.1, AQX13568.1, AQX14080.1, AQX14089.1 -> Mixed, incl. Long-chain fatty acid metabolic process, and PDZ domain
AQX12108.1, AQX12247.1, AQX12435.1, AQX12456.1, AQX13296.1, AQX13568.1, AQX14080.1 -> Mixed, incl. PDZ domain, and Peptidase complex
AQX14157.1, AQX11345.1, AQX12620.1, AQX14286.1, AQX13225.1, AQX14089.1 -> Mixed, incl. Long-chain fatty acid metabolic process, and GDP metabolic process
AQX11806.1, AQX14214.1, BBD35_06075, AQX12813.1, AQX13269.1, AQX13849.1 -> Glycosyltransferase 2-like, and Tetratricopeptide repeat 2
AQX12131.1, AQX12132.1, AQX12133.1, AQX12134.1, AQX12135.1 -> Mixed, incl. Flavodoxin, and Ankyrin repeats
rplD, rpsS, rpsC, rpsH, rpsE, rpsK -> Mixed, incl. Small ribosomal subunit, and mRNA binding
AQX11255.1, AQX14179.1, AQX11375.1, AQX11410.1, AQX12770.1, AQX12965.1, AQX12966.1, AQX13193.1, AQX13194.1, glpK, AQX13195.1, AQX13196.1, AQX13212.1, AQX13324.1, AQX13732.1, AQX13839.1 -> Mixed, incl. Aldo/keto reductase family, and Glycerophosphodiester phosphodiesterase domain
AQX13193.1, AQX13194.1, glpK, AQX13195.1, AQX13196.1 -> Alditol phosphate metabolic process, and Major intrinsic protein
AQX11255.1, AQX12770.1, AQX12965.1, AQX12966.1, AQX13324.1, AQX13732.1 -> Aldo/keto reductase family, and Major intrinsic protein
AQX11084.1, AQX11085.1, nadA, AQX12028.1, AQX12053.1, AQX12054.1, AQX12056.1, AQX12057.1, AQX12060.1, AQX12061.1, AQX12062.1, AQX12114.1, AQX12115.1, AQX12116.1, AQX12117.1, AQX12118.1, pncB, nadD, cobB, AQX13588.1, AQX13970.1, AQX13992.1 -> Mixed, incl. Nicotinate and nicotinamide metabolism, and GH3 family
nadA, AQX12028.1, AQX12053.1, AQX12054.1, AQX12056.1, AQX12057.1, AQX12060.1, AQX12061.1, AQX12062.1, pncB, nadD, cobB, AQX13588.1, AQX13970.1, AQX13992.1 -> Nicotinate and nicotinamide metabolism, and GH3 family
nadA, AQX12053.1, AQX12054.1, AQX12056.1, AQX12057.1 -> NAD biosynthetic process, and YhcG, N-terminal
AQX12028.1, nadD, cobB, AQX13970.1, AQX13992.1 -> Nicotinate and nicotinamide metabolism
AQX12114.1, AQX12115.1, AQX12116.1, AQX12117.1, AQX12118.1 -> Mixed, incl. 50S ribosomal protein L30e-like, and Dimeric alpha-beta barrel
AQX10925.1, AQX10926.1, AQX10927.1, AQX10930.1, AQX10931.1, AQX10932.1, AQX10933.1, AQX10934.1, msrA, AQX11281.1, AQX11446.1, AQX11447.1, AQX14182.1, pepT, AQX11682.1, msrA-2, AQX11894.1, AQX12030.1, AQX12031.1, AQX12033.1, AQX12859.1, AQX12972.1, AQX12973.1, mntH, tpx, AQX13175.1, AQX13176.1, AQX13177.1, AQX13268.1, AQX14308.1, AQX13293.1, AQX13352.1, AQX13382.1, AQX13383.1, AQX13384.1, mgsA, AQX13386.1, AQX13614.1, katG, AQX13742.1, AQX13743.1, AQX13744.1, AQX14339.1, AQX13751.1, AQX13828.1, AQX14359.1 -> Mixed, incl. Thioredoxin domain, and Response to oxidative stress
AQX10925.1, AQX10926.1, AQX10927.1, msrA, AQX11281.1, AQX11446.1, AQX11447.1, AQX14182.1, msrA-2, AQX11894.1, AQX12030.1, AQX12031.1, AQX12033.1, AQX12859.1, AQX12972.1, AQX12973.1, mntH, tpx, AQX13175.1, AQX13176.1, AQX13177.1, AQX13268.1, AQX14308.1, AQX13293.1, AQX13352.1, AQX13382.1, AQX13383.1, AQX13384.1, mgsA, AQX13386.1, AQX13614.1, katG, AQX13742.1, AQX13743.1, AQX13744.1, AQX14339.1, AQX13751.1, AQX13828.1, AQX14359.1 -> Mixed, incl. Thioredoxin domain, and Response to oxidative stress
AQX10925.1, AQX10926.1, AQX10927.1, msrA, AQX11281.1, AQX11446.1, AQX11447.1, AQX14182.1, msrA-2, AQX11894.1, AQX12859.1, AQX13175.1, AQX13176.1, AQX13177.1, AQX14308.1, AQX13293.1, AQX13828.1, AQX14359.1 -> Mixed, incl. Thioredoxin-like fold, and Oxidoreductase activity, acting on a sulfur group of donors, disulfide as acceptor
msrA, AQX11281.1, AQX11446.1, AQX11447.1, AQX14182.1, msrA-2, AQX11894.1, AQX12859.1, AQX14308.1, AQX13293.1, AQX13828.1, AQX14359.1 -> Mixed, incl. Oxidoreductase activity, acting on a sulfur group of donors, disulfide as acceptor, and Thioredoxin, conserved site
msrA, AQX11447.1, msrA-2, AQX11894.1, AQX12859.1, AQX13828.1, AQX14359.1 -> Oxidoreductase activity, acting on a sulfur group of donors, disulfide as acceptor, and Thioredoxin
AQX11281.1, AQX11446.1, AQX14182.1, AQX14308.1, AQX13293.1 -> Redoxin, and Thioredoxin-like fold
AQX12030.1, AQX12031.1, AQX12033.1, mntH, tpx, AQX13268.1, AQX13352.1, AQX13382.1, AQX13383.1, AQX13384.1, mgsA, AQX13386.1, AQX13614.1, katG, AQX13751.1 -> Mixed, incl. Reactive oxygen species metabolic process, and Peroxiredoxin activity
